Clusters of the STRING functional association network
Organism: Cavia porcellus

Mixed, incl. Villin headpiece, and Class II aldolase/adducin N-terminal: TMOD1, TMOD3, APIP, ADD1, XYLB, ADD2, DMTN, Lrrfip1, ABLIM2, AVIL, TMOD2, SVIL, MRI1, ABLIM3, ENOPH1, ADI1, ABRA, ABLIM1, ADD3, RBM18, FUOM
Class II aldolase/adducin N-terminal, and Methionine biosynthesis: TMOD3, APIP, ADD1, XYLB, ADD2, DMTN, MRI1, ENOPH1, ADI1, ADD3, FUOM
Methionine biosynthesis: APIP, MRI1, ENOPH1, ADI1, ADD3
Mixed, incl. Tropomodulin, and LRRFIP family: TMOD1, Lrrfip1, AVIL, TMOD2, SVIL, RBM18
Mixed, incl. Transmembrane protein 45, and Class XVIII myosin, motor domain: TMEM45B, LIMA1, STAC3, TMOD4, MYO18B, BVES
Mitoguardin, and Neurabin-like family: NEXN, MIGA2, MIGA1, SAMD14, PPP1R9B
Mixed, incl. Synaptotagmin, SMP domain, and EF-hand domain-containing protein D1/2: SDR42E2, ESYT3, ESYT2, STEAP4, ESYT1, EFHD2, EFHD1, ZBTB39, CSRNP2, CYB561, Steap1, CSRNP3, STEAP2
Synaptotagmin, SMP domain, and EF-hand domain-containing protein D1/2: ESYT3, ESYT2, STEAP4, ESYT1, EFHD2, EFHD1
Mixed, incl. PA domain, and RING finger and transmembrane domain-containing protein 1/2: TMEM129, CGREF1, RNF13, RNF103, RNF150, KIAA1549, ABCA7, TRIM9, RNF130, PSKH1, RNFT2, RNFT1, USP37, SARM1, RNF167, RNF128, RNF112, CGRRF1, RNF133, CLCN6, RNF152, ZNRF1, FAM131B
Mixed, incl. PA domain superfamily, and RING finger and transmembrane domain-containing protein 1/2: TMEM129, CGREF1, RNF13, RNF103, RNF150, KIAA1549, RNF130, PSKH1, RNFT2, RNFT1, USP37, RNF128, CGRRF1, RNF133, CLCN6, FAM131B
PA domain superfamily, and N-terminal of ubiquitin carboxyl-terminal hydrolase 37: RNF13, RNF150, USP37, RNF128, RNF133
Mixed, incl. RING finger and transmembrane domain-containing protein 1/2, and Endoplasmic reticulum to cytosol transport: TMEM129, CGREF1, RNF103, PSKH1, RNFT2, RNFT1, CGRRF1
Mixed, incl. ZNRF4 /RNF13/RNF167, PA domain, and Apolipoprotein receptor activity: ABCA7, TRIM9, SARM1, RNF167, RNF112, RNF152, ZNRF1
Mixed, incl. Protein FAM219, and AN1-like Zinc finger: ZFAND2B, H0VQ71_CAVPO, FAM214A, UHRF1BP1, ZBTB1, DAZAP2, ZFAND2A, ZNF688, FAM219A, FAM219B, LSMEM1, ENHO
Mixed, incl. AN1-like Zinc finger, and Atos-like, C-terminal: ZFAND2B, FAM214A, ZBTB1, DAZAP2, ZFAND2A, LSMEM1
Mixed, incl. Complex 1 LYR protein domain, and Respiratory chain complex II assembly: SLCO2A1, TMEM127, SDHAF4, SDHAF2, ETFRF1, PPP1R32, EGFL6, SDHAF3, SERPINA3, CCDC181, LYRM7, LYRM2, Lyrm9, TMEM209, LYRM1
Mixed, incl. Prostaglandin transmembrane transporter activity, and MAM domain, meprin/A5/mu: SLCO2A1, EGFL6, SERPINA3, LYRM7, TMEM209
Respiratory chain complex II assembly, and protein-FAD linkage: TMEM127, SDHAF4, SDHAF2, PPP1R32, SDHAF3, CCDC181
Mixed, incl. MFS transporter superfamily, and Nucleobindin: SLC29A2, SLC17A9, SLC46A2, INSL6, EPB41L4A, C1QL3, Mfsd14b, SLC29A3, SLC29A1, CLN6, SLC49A3, SLC28A1, MFSD12, SLC35A3, NUCB1, OSTM1, OCSTAMP, MFSD13A, SVOPL, KIAA1755, SERPINI1, TPP1, SVOP, SPNS2, MFSD1, PALMD, MFSD5, C12orf10, MFSD6L, LPO, NUCB2, DCSTAMP, H0W440_CAVPO, MFSD2B, MFSD14A, Cln3, CLCN7, MFSD8, PLEKHM1, MFSD6, ZFAT, SDF4, ITM2C, TMEM138, Cln5, SMOC1, GPRIN1, MFSD3, Cln8, MFSD9, MFSD11, SPNS3, SPNS1
MFS transporter superfamily, and DC-STAMP-like protein: SLC29A2, SLC46A2, Mfsd14b, SLC29A3, SLC29A1, CLN6, SLC49A3, SLC28A1, MFSD12, SLC35A3, OSTM1, OCSTAMP, MFSD13A, SVOPL, TPP1, SPNS2, MFSD1, PALMD, MFSD5, C12orf10, MFSD6L, DCSTAMP, H0W440_CAVPO, MFSD2B, MFSD14A, Cln3, CLCN7, MFSD8, PLEKHM1, MFSD6, ZFAT, Cln5, MFSD3, Cln8, MFSD9, MFSD11, SPNS3, SPNS1
MFS transporter superfamily: SLC29A2, SLC46A2, Mfsd14b, SLC29A3, SLC29A1, SLC49A3, SLC28A1, MFSD12, SLC35A3, MFSD13A, SVOPL, SPNS2, MFSD1, PALMD, MFSD5, C12orf10, MFSD6L, H0W440_CAVPO, MFSD2B, MFSD14A, MFSD6, ZFAT, MFSD3, MFSD9, MFSD11, SPNS3, SPNS1
Mixed, incl. MFS_1 like family, and Lactose permease-like: Mfsd14b, MFSD12, SLC35A3, MFSD13A, SVOPL, SPNS2, PALMD, MFSD5, C12orf10, MFSD6L, H0W440_CAVPO, MFSD2B, MFSD14A, MFSD6, MFSD3, MFSD9, MFSD11, SPNS1
Mixed, incl. Major facilitator superfamily associated domain, and Lactose permease-like: MFSD12, MFSD13A, SVOPL, SPNS2, MFSD6L, H0W440_CAVPO, MFSD2B, MFSD6, MFSD3, MFSD9, MFSD11, SPNS1
Mixed, incl. Ion channel regulatory protein, UNC-93, and Major facilitator superfamily associated domain: SVOPL, MFSD6L, MFSD3, MFSD9, MFSD11, SPNS1
Mixed, incl. Stathmin family, and CH-like domain in sperm protein: UHMK1, NELL1, STMN3, SPATA4, REM2, SPEF1, KIF9, STMN1, FANK1, Wdfy1
Stathmin family, and WD repeat and FYVE domain-containing protein 1/2: UHMK1, NELL1, STMN3, STMN1, Wdfy1
Nucleoside transporter, and Nucleoside recognition: SLC29A2, SLC46A2, SLC29A3, SLC29A1, SLC28A1
Mixed, incl. Sulfatide binding, and DC-STAMP-like protein: CLN6, OSTM1, OCSTAMP, TPP1, DCSTAMP, Cln3, CLCN7, MFSD8, PLEKHM1, Cln5, Cln8
Sulfatide binding, and Glutamate reuptake: CLN6, TPP1, Cln3, MFSD8, Cln8
DC-STAMP-like protein, and Transepithelial chloride transport: OSTM1, OCSTAMP, DCSTAMP, CLCN7, PLEKHM1
Mixed, incl. Nucleobindin, and ATP export: SLC17A9, INSL6, C1QL3, NUCB1, SERPINI1, SVOP, LPO, NUCB2, SDF4, SMOC1, GPRIN1
Mixed, incl. ATP export, and Organic cation transport protein/SVOP: SLC17A9, C1QL3, SERPINI1, SVOP, SMOC1
Mixed, incl. O-glycosylation of TSR domain-containing proteins, and Lipid-binding serum glycoprotein, N-terminal: FFAR4, POFUT1, ADAMTS8, ADAMTS19, BPIFB1, ATRN, B3GLCT, ADAMTS15, ADAMTSL2, THSD4, TET1, POFUT2, ADAMTS16, ADAMTS5, ADAMTS6, SCARF1, SCUBE2, IZUMO1R, ADAMTSL4, CTHRC1, BPIFB4, FOLR1, MEGF8, ADAMTS18, BPIFB2, BPIFA1, LOC106028822, LOC100721783, CCBE1, MGRN1, Ffar1, PCED1A, TMEM19, ADAMTS14, LRRC3B, BPIFB6, ADAMTS3, GPR84, ADAMTS7, PALD1, ZNF646, TET3, ADAMTSL1, TMEM86A, MOSMO, MMP28, CXXC5, SCGB3A1, HIVEP3, ADAMTS4, RNF157, SPON1, Gask1b, ENSCPOP00000029614, TET2, ENSCPOP00000030649, SPON2, FFAR2, BCAN, ENSCPOP00000033095
Mixed, incl. O-glycosylation of TSR domain-containing proteins, and 2OGFeDO JBP1/TET, oxygenase domain: FFAR4, POFUT1, ADAMTS8, ADAMTS19, B3GLCT, ADAMTS15, ADAMTSL2, THSD4, TET1, POFUT2, ADAMTS16, ADAMTS5, ADAMTS6, SCUBE2, ADAMTSL4, CTHRC1, ADAMTS18, LOC100721783, CCBE1, Ffar1, ADAMTS14, LRRC3B, ADAMTS3, GPR84, PALD1, ZNF646, TET3, ADAMTSL1, TMEM86A, MMP28, CXXC5, HIVEP3, ADAMTS4, SPON1, Gask1b, TET2, ENSCPOP00000030649, SPON2, FFAR2, BCAN, ENSCPOP00000033095
O-glycosylation of TSR domain-containing proteins, and YhhN family: POFUT1, ADAMTS8, ADAMTS19, B3GLCT, ADAMTS15, ADAMTSL2, THSD4, POFUT2, ADAMTS5, ADAMTS6, ADAMTSL4, CCBE1, ADAMTS14, ADAMTS3, PALD1, ZNF646, TMEM86A, ADAMTS4, SPON1, ENSCPOP00000030649, SPON2, BCAN, ENSCPOP00000033095
O-glycosylation of TSR domain-containing proteins: POFUT1, ADAMTS8, ADAMTS19, B3GLCT, ADAMTS15, ADAMTSL2, THSD4, POFUT2, ADAMTS5, ADAMTS6, ADAMTSL4, ADAMTS4, SPON1, SPON2, BCAN, ENSCPOP00000033095
PLAC (protease and lacunin) domain, and Spondin_N: POFUT1, B3GLCT, ADAMTSL2, THSD4, POFUT2, ADAMTS6, ADAMTSL4, SPON1, SPON2, ENSCPOP00000033095
Spondin_N, and Fringe-like: B3GLCT, ADAMTSL4, SPON1, SPON2, ENSCPOP00000033095
Peptidase M12B, ADAM-TS8, and Perineuronal net: ADAMTS8, ADAMTS15, ADAMTS5, ADAMTS4, BCAN
CH-like domain in sperm protein, and Sigma-54 interaction domain, ATP-binding site 1: SPATA4, REM2, SPEF1, KIF9, FANK1
